Organism: Zostera marina
Source: MapMan bin assignment (PLAZA 5.0)

Genes assigned to this bin (1):
- Zosma02g00010

MapMan bin: Chromatin organisation > post-translational histone modification > histone lysine methylation > histone methylation reader activities > histone H3K9 methylation reader (AGDP1)
Identifier: 12.3.3.9.1
Parent bin: Chromatin organisation > post-translational histone modification > histone lysine methylation > histone methylation reader activities
